# Multi-process regulation > phosphatidylinositol and inositol phosphate system > biosynthesis > phosphatidylinositol kinase activities > phosphatidylinositol 3,5-bisphosphate biosynthesis scaffold protein (VAC14)

Organism: Durio zibethinus
Source: MapMan bin assignment (PLAZA 5.0)

Genes assigned to this bin (3):
- Duzib248G0925
- Duzib268G0262
- Duzib251G0612

Identifier: 27.5.1.4.5
Parent bin: Multi-process regulation > phosphatidylinositol and inositol phosphate system > biosynthesis > phosphatidylinositol kinase activities
